IMP biosynthesis via de novo pathway in Gemella bergeri ATCC 700627

Class: Purine metabolism. Proteins placed by automatic annotation (unreviewed entries).

Sub-pathway: IMP from 5-formamido-1-(5-phospho-D-ribosyl)imidazole-4-carboxamide
Step 1 of 1: IMP cyclohydrolase (EC 3.5.4.10); phosphoribosylaminoimidazolecarboxamide formyltransferase (EC 2.1.2.3). Genes: purH (HMPREF1983_00467, U2QTP4)
  IMP + H2O = 5-formamido-1-(5-phospho-D-ribosyl)imidazole-4-carboxamide [RHEA:18445]
  (6R)-10-formyltetrahydrofolate + 5-amino-1-(5-phospho-beta-D-ribosyl)imidazole-4-carboxamide = 5-formamido-1-(5-phospho-D-ribosyl)imidazole-4-carboxamide + (6S)-5,6,7,8-tetrahydrofolate [RHEA:22192]

Sub-pathway: N(1)-(5-phospho-D-ribosyl)glycinamide from 5-phospho-alpha-D-ribose 1-diphosphate
Step 1 of 2: amidophosphoribosyltransferase (EC 2.4.2.14). Genes: purF (HMPREF1983_00464, U2QST7)
  5-phospho-beta-D-ribosylamine + L-glutamate + diphosphate = 5-phospho-alpha-D-ribose 1-diphosphate + L-glutamine + H2O [RHEA:14905]
Step 2 of 2: phosphoribosylamine--glycine ligase (EC 6.3.4.13). Genes: purD (HMPREF1983_00468, U2Q9U0)
  5-phospho-beta-D-ribosylamine + glycine + ATP = N(1)-(5-phospho-beta-D-ribosyl)glycinamide + ADP + phosphate + H(+) [RHEA:17453]

Sub-pathway: N(2)-formyl-N(1)-(5-phospho-D-ribosyl)glycinamide from N(1)-(5-phospho-D-ribosyl)glycinamide (10-formyl THF route)
Step 1 of 1: phosphoribosylglycinamide formyltransferase 1 (EC 2.1.2.2). Genes: purN (HMPREF1983_00466, U2S1G8)
  N(1)-(5-phospho-beta-D-ribosyl)glycinamide + (6R)-10-formyltetrahydrofolate = N(2)-formyl-N(1)-(5-phospho-beta-D-ribosyl)glycinamide + (6S)-5,6,7,8-tetrahydrofolate + H(+) [RHEA:15053]

Sub-pathway: 5-amino-1-(5-phospho-D-ribosyl)imidazole from N(2)-formyl-N(1)-(5-phospho-D-ribosyl)glycinamide
Step 2 of 2: phosphoribosylformylglycinamidine cyclo-ligase (EC 6.3.3.1). Genes: purM (HMPREF1983_00465, U2S9X3)
  2-formamido-N(1)-(5-O-phospho-beta-D-ribosyl)acetamidine + ATP = 5-amino-1-(5-phospho-beta-D-ribosyl)imidazole + ADP + phosphate + H(+) [RHEA:23032]

Sub-pathway: 5-amino-1-(5-phospho-D-ribosyl)imidazole-4-carboxylate from 5-amino-1-(5-phospho-D-ribosyl)imidazole (N5-CAIR route)
Step 1 of 2: 5-(carboxyamino)imidazole ribonucleotide synthase (EC 6.3.4.18). Genes: purK (HMPREF1983_00461, U2S1G3)
  5-amino-1-(5-phospho-beta-D-ribosyl)imidazole + hydrogencarbonate + ATP = 5-carboxyamino-1-(5-phospho-D-ribosyl)imidazole + ADP + phosphate + 2 H(+) [RHEA:19317]
Step 2 of 2: 5-(carboxyamino)imidazole ribonucleotide mutase (EC 5.4.99.18). Genes: purE (HMPREF1983_00460, U2S9W7)
  5-carboxyamino-1-(5-phospho-D-ribosyl)imidazole + H(+) = 5-amino-1-(5-phospho-D-ribosyl)imidazole-4-carboxylate [RHEA:13193]

Sub-pathway: 5-amino-1-(5-phospho-D-ribosyl)imidazole-4-carboxamide from 5-amino-1-(5-phospho-D-ribosyl)imidazole-4-carboxylate
Step 1 of 2: phosphoribosylaminoimidazolesuccinocarboxamide synthase (EC 6.3.2.6). Genes: purC (HMPREF1983_00463, U2Q9T5)
  5-amino-1-(5-phospho-D-ribosyl)imidazole-4-carboxylate + L-aspartate + ATP = (2S)-2-[5-amino-1-(5-phospho-beta-D-ribosyl)imidazole-4-carboxamido]succinate + ADP + phosphate + 2 H(+) [RHEA:22628]
Step 2 of 2: adenylosuccinate lyase (EC 4.3.2.2). Genes: HMPREF1983_00469 (U2QSU0)
  (2S)-2-[5-amino-1-(5-phospho-beta-D-ribosyl)imidazole-4-carboxamido]succinate = 5-amino-1-(5-phospho-beta-D-ribosyl)imidazole-4-carboxamide + fumarate [RHEA:23920]
  N(6)-(1,2-dicarboxyethyl)-AMP = fumarate + AMP [RHEA:16853]
